Inositol phosphate metabolism - Neisseria subflava
KEGG pathway nsf00562
Organism: Neisseria subflava (Prokaryotes > Bacteria > Betaproteobacteria > Neisseria)
The steps and any description are KEGG's general ones. This genome's genes are matched to them by orthology.
Class: Metabolism > Carbohydrate metabolism

Reactions:
1D-myo-Inositol 3-phosphate => myo-Inositol. 1D-myo-Inositol 3-phosphate + H2O <=> myo-Inositol + Orthophosphate (R01187, EC 3.1.3.25). Catalysed by myo-inositol-1(or 4)-monophosphatase: FAH66_02350, FAH66_07575.
Inositol 1-phosphate => myo-Inositol. Inositol 1-phosphate + H2O <=> myo-Inositol + Orthophosphate (R01185, EC 3.1.3.25). Catalysed by myo-inositol-1(or 4)-monophosphatase: FAH66_02350, FAH66_07575.
Glycerone phosphate => D-Glyceraldehyde 3-phosphate. D-Glyceraldehyde 3-phosphate <=> Glycerone phosphate (R01015, EC 5.3.1.1). Catalysed by triosephosphate isomerase (TIM): FAH66_07940.
myo-Inositol 4-phosphate => myo-Inositol. myo-Inositol 4-phosphate + H2O <=> myo-Inositol + Orthophosphate (R01186, EC 3.1.3.25). Catalysed by myo-inositol-1(or 4)-monophosphatase: FAH66_02350, FAH66_07575.
